Clusters of the STRING functional association network
Organism: Citrus sinensis
Each line gives the genes, then the name.

A0A067DF48, A0A067E8W5, A0A067ENV6, A0A067F3V8, A0A067G588, A0A067GZ81, A0A067HB47 -> Receptor serine/threonine kinase binding, and Flower morphogenesis
A0A067EED2, A0A067EWW4, WUSCHEL, A0A067GGE5, A0A067H6W5, SERK -> Mixed, incl. Protein IDA-like, and Fruit dehiscence
A0A067D477, A0A067D480, A0A067D5Y1, A0A067D743, A0A067D772, A0A067D870, A0A067D8A1, A0A067D8E9, A0A067D8H2, A0A067D8P3, A0A067D8V7, A0A067D9C2, A0A067D9W1, A0A067DAU7, A0A067DBL6, A0A067DBS1, A0A067DBZ2, A0A067DCB6, A0A067DEH1, A0A067DFD5, A0A067DJ35, A0A067DK85, A0A067DKD2, A0A067DLE0, A0A067DLY7, A0A067DPH3, A0A067DQZ4, A0A067DRD0, A0A067DTM7, A0A067DUS5, A0A067DWD8, A0A067E0R0, A0A067E418, A0A067E7E9, A0A067E898, A0A067ED09, A0A067EH43, A0A067EJP0, A0A067EKI8, A0A067EMF2, A0A067EP19, A0A067EP36, A0A067ES32, A0A067ET85, A0A067ETX8, A0A067F2Y7, A0A067F589, A0A067F5B7, A0A067F8C8, A0A067F9C7, A0A067FN87, A0A067FQQ0, A0A067FYU8, A0A067G9K7, A0A067GHA8, A0A067GUW3, A0A067H2Z0 -> Mixed, incl. Leucine Rich Repeat, and Receptor-like protein RLP12/44/30/35
A0A067D477, A0A067D480, A0A067D5Y1, A0A067D743, A0A067D772, A0A067D870, A0A067D8A1, A0A067D8E9, A0A067D8H2, A0A067D8P3, A0A067D8V7, A0A067D9C2, A0A067D9W1, A0A067DAU7, A0A067DBS1, A0A067DBZ2, A0A067DCB6, A0A067DEH1, A0A067DFD5, A0A067DJ35, A0A067DK85, A0A067DKD2, A0A067DLE0, A0A067DLY7, A0A067DPH3, A0A067DQZ4, A0A067DRD0, A0A067DTM7, A0A067DUS5, A0A067DWD8, A0A067E0R0, A0A067E418, A0A067E7E9, A0A067E898, A0A067ED09, A0A067EH43, A0A067EKI8, A0A067EMF2, A0A067EP19, A0A067EP36, A0A067ES32, A0A067ETX8, A0A067F2Y7, A0A067F589, A0A067F5B7, A0A067F8C8, A0A067F9C7, A0A067FQQ0, A0A067FYU8, A0A067GHA8, A0A067H2Z0 -> Mixed, incl. Leucine Rich Repeat, and Receptor-like protein RLP12/44/30/35
A0A067D477, A0A067D480, A0A067D5Y1, A0A067D743, A0A067D772, A0A067D870, A0A067D8A1, A0A067D8E9, A0A067D8H2, A0A067D8P3, A0A067D8V7, A0A067D9C2, A0A067D9W1, A0A067DAU7, A0A067DBS1, A0A067DBZ2, A0A067DCB6, A0A067DEH1, A0A067DJ35, A0A067DK85, A0A067DKD2, A0A067DLY7, A0A067DPH3, A0A067DQZ4, A0A067DRD0, A0A067DTM7, A0A067DWD8, A0A067E0R0, A0A067E418, A0A067E7E9, A0A067E898, A0A067ED09, A0A067EH43, A0A067EKI8, A0A067EMF2, A0A067EP19, A0A067EP36, A0A067ES32, A0A067F2Y7, A0A067F589, A0A067F8C8, A0A067F9C7, A0A067FQQ0, A0A067FYU8, A0A067GHA8, A0A067H2Z0 -> Mixed, incl. Leucine Rich Repeat, and Receptor-like protein RLP12/44/30/35
A0A067D477, A0A067D480, A0A067D5Y1, A0A067D743, A0A067D772, A0A067D870, A0A067D8A1, A0A067D8E9, A0A067D8H2, A0A067D8V7, A0A067DAU7, A0A067DBS1, A0A067DBZ2, A0A067DCB6, A0A067DEH1, A0A067DJ35, A0A067DK85, A0A067DKD2, A0A067DLY7, A0A067DPH3, A0A067DQZ4, A0A067DRD0, A0A067DTM7, A0A067DWD8, A0A067E0R0, A0A067E418, A0A067E7E9, A0A067E898, A0A067ED09, A0A067EH43, A0A067EKI8, A0A067EMF2, A0A067EP19, A0A067ES32, A0A067F2Y7, A0A067F589, A0A067F8C8, A0A067F9C7, A0A067FYU8, A0A067GHA8, A0A067H2Z0 -> Mixed, incl. Leucine Rich Repeat, and Receptor-like protein RLP12/44/30/35
A0A067D477, A0A067D480, A0A067D5Y1, A0A067D743, A0A067D772, A0A067D870, A0A067D8A1, A0A067D8E9, A0A067D8H2, A0A067DAU7, A0A067DBS1, A0A067DBZ2, A0A067DCB6, A0A067DEH1, A0A067DJ35, A0A067DK85, A0A067DKD2, A0A067DPH3, A0A067DQZ4, A0A067DRD0, A0A067DTM7, A0A067DWD8, A0A067E0R0, A0A067E7E9, A0A067E898, A0A067ED09, A0A067EH43, A0A067EKI8, A0A067EMF2, A0A067EP19, A0A067ES32, A0A067F2Y7, A0A067F589, A0A067F9C7, A0A067FYU8, A0A067H2Z0 -> Mixed, incl. Leucine Rich Repeat, and Receptor-like protein RLP12/44/30/35
A0A067D477, A0A067D480, A0A067D5Y1, A0A067D743, A0A067D772, A0A067D8A1, A0A067D8E9, A0A067D8H2, A0A067DAU7, A0A067DBS1, A0A067DBZ2, A0A067DCB6, A0A067DEH1, A0A067DJ35, A0A067DK85, A0A067DKD2, A0A067DPH3, A0A067DRD0, A0A067DTM7, A0A067DWD8, A0A067E0R0, A0A067E7E9, A0A067E898, A0A067ED09, A0A067EH43, A0A067EKI8, A0A067EMF2, A0A067F2Y7, A0A067F589, A0A067FYU8 -> Mixed, incl. Leucine Rich Repeat, and Meristem maintenance
A0A067D480, A0A067D5Y1, A0A067D743, A0A067D772, A0A067D8E9, A0A067D8H2, A0A067DAU7, A0A067DCB6, A0A067DEH1, A0A067DJ35, A0A067DKD2, A0A067DPH3, A0A067DTM7, A0A067E0R0, A0A067E7E9, A0A067E898, A0A067ED09, A0A067EKI8, A0A067EMF2, A0A067F589, A0A067FYU8 -> Mixed, incl. Meristem maintenance, and Receptor-like protein RLP12/44/30/35
A0A067D480, A0A067D743, A0A067D8E9, A0A067D8H2, A0A067DAU7, A0A067DCB6, A0A067DJ35, A0A067DPH3, A0A067E0R0, A0A067E7E9, A0A067EKI8, A0A067EMF2 -> Mixed, incl. Receptor-like protein RLP12/44/30/35, and Meristem maintenance
A0A067D480, A0A067D8E9, A0A067DAU7, A0A067E7E9, A0A067EMF2 -> Receptor-like protein RLP12/44/30/35, and Leucine rich repeat
A0A067D6J8, A0A067E9K0, A0A067EM52, A0A067EXT2, A0A067GQF0 -> Tafazzin, and ATPase family associated with various cellular activities (AAA)
A0A067D5Y1, A0A067DEH1, A0A067DKD2, A0A067DTM7, A0A067F589 -> Leucine Rich repeat, and Leucine Rich Repeat
A0A067D8A1, A0A067DBS1, A0A067DBZ2, A0A067DK85, A0A067DWD8, A0A067EH43 -> Receptor serine/threonine kinase binding, and Leucine Rich Repeat
A0A067DFD5, A0A067DLE0, A0A067DUS5, A0A067ETX8, A0A067F5B7 -> Leucine Rich repeat, and Leucine Rich Repeat
A0A067DBL6, A0A067EJP0, A0A067ET85, A0A067FN87, A0A067G9K7 -> Receptor-like protein RLP12/44/30/35, and Receptor-like protein 23-like
A0A067DBA5, A0A067DBJ4, A0A067DCB2, A0A067DDE4, A0A067E928, A0A067EL09, A0A067F1I3 -> Mixed, incl. Leucine Rich repeats (2 copies), and Pollen receptor-like kinase 1-6/SFR4-like
A0A067D3J4, A0A067D6C5, A0A067D9T5, A0A067DJG2, A0A067ECP5, A0A067EHM9, A0A067F0Y5, A0A067F5K0, A0A067F8V8, A0A067FGX8 -> Defense response to fungus, and Leucine Rich repeat
A0A067ECP5, A0A067EHM9, A0A067F0Y5, A0A067F5K0, A0A067F8V8 -> Leucine Rich repeat, and Defense response to fungus
A0A067D3J4, A0A067D6C5, A0A067D9T5, A0A067DJG2, A0A067FGX8 -> Defense response to fungus, and Leucine Rich Repeat
A0A067D9U5, A0A067DGL3, A0A067DP27, A0A067EWX4, A0A067FJR5 -> Mixed, incl. Early endosome membrane, and Receptor-like protein RLP12/44/30/35
A0A067DHZ3, A0A067DIT7, A0A067DJI8, A0A067DYX2, A0A067E575, A0A067F965, A0A067FMM1, A0A067GG95, A0A067GHI7, A0A067GKZ1 -> Mixed, incl. Bax inhibitor 1-related, and Peptidase M48
A0A067D7P8, A0A067DDQ0, A0A067E1A9, A0A067E422, A0A067ECG2, A0A067EYW1, A0A067EZ16, A0A067FCK1, A0A067FPI0, A0A067GE48, A0A067GT21 -> Mixed, incl. Response to low humidity, and Regulation of antifungal innate immune response
A0A067DDQ0, A0A067E1A9, A0A067E422, A0A067ECG2, A0A067FPI0, A0A067GE48 -> Regulation of antifungal innate immune response, and Epidermal patterning factor proteins
A0A067DHZ3, A0A067E575, A0A067F965, A0A067GG95, A0A067GKZ1 -> Inhibitor of apoptosis-promoting Bax1, and Peptidase M48
A0A067D297, A0A067FF87, A0A067FRW2, A0A067GYG4, A0A067H4B0 -> WD40-like beta propeller, and Amino acid homeostasis
A0A067D035, A0A067D450, A0A067D4Z1, A0A067D619, A0A067D764, A0A067D7R3, A0A067D8N0, A0A067D9D6, A0A067D9K1, A0A067D9U9, A0A067DBD3, A0A067DD27, A0A067DE05, A0A067DEB2, A0A067DEE4, A0A067DF00, A0A067DFB4, A0A067DG92, A0A067DGD5, A0A067DIM2, A0A067DJD0, A0A067DK05, A0A067DKJ8, A0A067DKK2, A0A067DN42, A0A067DN92, A0A067DRQ0, A0A067DTK9, A0A067DU79, A0A067DUT3, A0A067DVM5, A0A067E310, A0A067EAD9, A0A067EFL3, A0A067EJC9, A0A067EL27, A0A067F093, A0A067FD10, A0A067FLD6, A0A067FLH5, A0A067FLJ5, A0A067FNB8, A0A067G7T6 -> Mixed, incl. Apoptotic protease-activating factors, helical domain, and Coagulation factor 5/8 C-terminal domain
A0A067D035, A0A067D450, A0A067D619, A0A067D764, A0A067D8N0, A0A067D9D6, A0A067D9K1, A0A067D9U9, A0A067DBD3, A0A067DE05, A0A067DEB2, A0A067DEE4, A0A067DJD0, A0A067DK05, A0A067DKJ8, A0A067DN42, A0A067DRQ0, A0A067DTK9, A0A067DU79, A0A067DUT3, A0A067EFL3, A0A067FD10, A0A067FLD6, A0A067FLH5, A0A067FLJ5, A0A067FNB8 -> Apoplast, and Coagulation factor 5/8 C-terminal domain
A0A067D035, A0A067D8N0, A0A067D9D6, A0A067D9K1, A0A067D9U9, A0A067DE05, A0A067DUT3, A0A067FLD6, A0A067FLJ5, A0A067FNB8 -> Manganese ion binding, and Apoplast
A0A067D8N0, A0A067D9D6, A0A067D9U9, A0A067FLD6, A0A067FLJ5 -> Manganese ion binding, and Apoplast
A0A067D619, A0A067DBD3, A0A067DEB2, A0A067DK05, A0A067DRQ0, A0A067DU79, A0A067EFL3, A0A067FD10 -> Apoptotic protease-activating factors, helical domain, and Auxin-activated signaling pathway
A0A067D4Z1, A0A067D7R3, A0A067DD27, A0A067DF00, A0A067DFB4, A0A067DG92, A0A067DGD5, A0A067DKK2, A0A067DN92, A0A067E310, A0A067EAD9, A0A067EJC9, A0A067EL27, A0A067F093 -> Mixed, incl. Leucine rich repeat, and C-JID domain
A0A067D4Z1, A0A067DD27, A0A067DKK2, A0A067EAD9, A0A067EJC9, A0A067EL27 -> Mixed, incl. Virus X resistance protein-like, coiled-coil domain, and Toll/interleukin-1 receptor homology (TIR) domain
A0A067D335, A0A067D9U2, A0A067DB62, A0A067DBQ9, A0A067DBS4, A0A067DBV1, A0A067DFK6, A0A067DLF5, A0A067DLG4, A0A067DLU2, A0A067DNV6, A0A067DPV1, A0A067DRC1, A0A067DUZ1, A0A067DYQ4, A0A067DZF1, A0A067E2T8, A0A067E7H7, A0A067EB55, A0A067ECY3, A0A067F5F4, A0A067F9I8, A0A067GJ30, A0A067GVJ1, A0A067GVJ4, A0A067H3J3 -> Mixed, incl. Toll - interleukin 1 - resistance, and Powdery mildew resistance protein, RPW8 domain
A0A067D335, A0A067D9U2, A0A067DBQ9, A0A067DBV1, A0A067DFK6, A0A067DLF5, A0A067DLG4, A0A067DNV6, A0A067DPV1, A0A067DRC1, A0A067DUZ1, A0A067DYQ4, A0A067DZF1, A0A067E2T8, A0A067ECY3, A0A067F5F4, A0A067F9I8, A0A067GJ30, A0A067GVJ1, A0A067GVJ4, A0A067H3J3 -> Mixed, incl. Toll - interleukin 1 - resistance, and Powdery mildew resistance protein, RPW8 domain
A0A067D335, A0A067DLF5, A0A067DNV6, A0A067DYQ4, A0A067DZF1, A0A067F9I8, A0A067GJ30, A0A067GVJ4 -> Mixed, incl. Powdery mildew resistance protein, RPW8 domain, and C-JID domain
A0A067DBQ9, A0A067DBV1, A0A067DPV1, A0A067E2T8, A0A067ECY3, A0A067F5F4 -> Toll - interleukin 1 - resistance, and NB-ARC domain
A0A067DB62, A0A067DBS4, A0A067DLU2, A0A067E7H7, A0A067EB55 -> Mixed, incl. TIR domain, and C-JID domain
A0A067D1G5, A0A067D4E1, A0A067DB59, A0A067DLE9, A0A067DNQ4, A0A067DXX1 -> C-JID domain, and Disease resistance protein, plants
A0A067E7D4, A0A067FBQ5, A0A067FC02, A0A067G7Q2, A0A067GAE8 -> Protein SCAI, and Peptidase family M41
